Fructose and mannose metabolism in Lactobacillus sp.
Subsystem of Lactobacillus sp. Marseille-P3519 strain Marseille-P3519 (Tjmoutinho/Lactobacillus), a genome-scale metabolic model of Lactobacillus sp.. It holds 7 reactions and 7 genes.
The model file names no subsystems; reactions are grouped by the subsystem or pathway that their identifiers have in BiGG, VMH, KEGG or MetaCyc, so a group may be only a fragment of its pathway.

1. D-Glucitol:NAD+ 2-oxidoreductase (rxn00634_c), EC 1.1.1.124, 1.1.1.138, 1.1.1.14
   NAD + Sorbitol <=> NADH + H+ + D-Fructose  (cytosol)
   Genes: 1926284_._3_._peg_._321

2. ATP:D-fructose 1-phosphotransferase (rxn00627_c), EC 2.7.1.3
   ATP + D-Fructose <=> ADP + H+ + D-fructose-1-phosphate  (cytosol)
   Genes: 1926284_._3_._peg_._42

3. ATP:D-fructose-1-phosphate 6-phosphotransferase (rxn01492_c), EC 2.7.1.56
   ATP + D-fructose-1-phosphate <=> ADP + H+ + D-fructose-1,6-bisphosphate  (cytosol)
   Genes: 1926284_._3_._peg_._243

4. D-Fructose 1-phosphate D-glyceraldehyde-3-phosphate-lyase (rxn01870_c), EC 4.1.2.13
   D-fructose-1-phosphate <=> Glycerone-phosphate + D-Glyceraldehyde  (cytosol)
   Genes: 1926284_._3_._peg_._455

5. L-Rhamnulose-1-phosphate lactaldehyde-lyase (rxn01621_c), EC 4.1.2.19
   L-Rhamnulose 1-phosphate <=> Glycerone-phosphate + L-Lactaldehyde  (cytosol)
   Genes: 1926284_._3_._peg_._141

6. ATP:D-glyceraldehyde 3-phosphotransferase (rxn00780_c), EC 2.7.1.28
   ATP + D-Glyceraldehyde <=> ADP + H+ + Glyceraldehyde3-phosphate  (cytosol)
   Genes: 1926284_._3_._peg_._1948

7. D-Mannose 6-phosphate 1,6-phosphomutase (rxn01329_c), EC 5.4.2.8
   D-mannose-6-phosphate <=> D-Mannose1-phosphate  (cytosol)
   Genes: 1926284_._3_._peg_._691